Acetoin degradation in Streptomyces odorifer

Class: Ketone degradation. Proteins placed by automatic annotation (unreviewed entries).

Other members. Genes: G6W59_29250 (A0A7Y6KK01)
